Pathway: Lysine degradation - Nocardioides aromaticivorans
KEGG pathway naro00310
Organism: Nocardioides aromaticivorans (Prokaryotes > Bacteria > Actinomycetota > Nocardioides)
Projected from a reference pathway through KEGG orthologs, so not all of it need apply to this organism.
Class: Metabolism > Amino acid metabolism

Reactions:
* 5-Aminopentanoate <=> 5-Oxopentanoate. 5-Aminopentanoate + 2-Oxoglutarate <=> 5-Oxopentanoate + L-Glutamate (R02274, EC 2.6.1.48). Catalysed by 4-aminobutyrate aminotransferase / (S)-3-amino-2-methylpropionate transaminase / 5-aminovalerate transaminase: gabT (CFH99_02190).
* 5-Oxopentanoate <=> Glutarate. 5-Oxopentanoate + NAD+ + H2O <=> Glutarate + NADH + H+ (R02401, EC 1.2.1.20). Catalysed by succinate-semialdehyde dehydrogenase / glutarate-semialdehyde dehydrogenase: CFH99_02200, CFH99_04950, gabD2 (CFH99_06135), gabD2 (CFH99_18155), gabD2 (CFH99_19285), CFH99_22755, CFH99_23575, CFH99_24785.
* (S)-2-Hydroxyglutarate => 2-Oxoglutarate. (S)-2-Hydroxyglutarate + Quinone <=> 2-Oxoglutarate + Hydroquinone (R12217, EC 1.1.5.13). Catalysed by (S)-2-hydroxyglutarate dehydrogenase: CFH99_08750.
* Glutaryl-CoA => Crotonoyl-CoA. Glutaryl-CoA + Electron-transferring flavoprotein <=> Crotonoyl-CoA + Reduced electron-transferring flavoprotein + CO2 (R02488, EC 1.3.8.6). Catalysed by glutaryl-CoA dehydrogenase: CFH99_08025.
* Crotonoyl-CoA => (S)-3-Hydroxybutanoyl-CoA. (S)-3-Hydroxybutanoyl-CoA <=> Crotonoyl-CoA + H2O (R03026, EC 4.2.1.17). Catalysed by enoyl-CoA hydratase: CFH99_08870, CFH99_16765; 3-hydroxyacyl-CoA dehydrogenase / enoyl-CoA hydratase / 3-hydroxybutyryl-CoA epimerase: CFH99_01080.
* (S)-3-Hydroxybutanoyl-CoA <=> Acetoacetyl-CoA. (S)-3-Hydroxybutanoyl-CoA + NAD+ <=> Acetoacetyl-CoA + NADH + H+ (R01975, EC 1.1.1.35). Catalysed by 3-hydroxyacyl-CoA dehydrogenase / enoyl-CoA hydratase / 3-hydroxybutyryl-CoA epimerase: CFH99_01080.
* Acetoacetyl-CoA => Acetyl-CoA. 2 Acetyl-CoA <=> CoA + Acetoacetyl-CoA (R00238, EC 2.3.1.9). Catalysed by acetyl-CoA C-acetyltransferase: CFH99_01075, CFH99_04325, CFH99_08100, CFH99_10055, CFH99_11450, CFH99_13350.
* L-2-Aminoadipate 6-semialdehyde <=> L-2-Aminoadipate (R13037). Catalysed by L-aminoadipate-semialdehyde dehydrogenase: CFH99_05920.
* Enzyme N6-(dihydrolipoyl)lysine => Enzyme N6-(lipoyl)lysine. Enzyme N6-(dihydrolipoyl)lysine + NAD+ <=> Enzyme N6-(lipoyl)lysine + NADH + H+ (R07618, EC 1.8.1.4). Catalysed by dihydrolipoyl dehydrogenase: lpdA (CFH99_18675).
* 4-Trimethylammoniobutanal => 4-Trimethylammoniobutanoate. 4-Trimethylammoniobutanal + NAD+ + H2O <=> 4-Trimethylammoniobutanoate + NADH + H+ (R03283, EC 1.2.1.3). Catalysed by aldehyde dehydrogenase (NAD+): CFH99_01505, CFH99_04160, CFH99_18795, CFH99_19310, CFH99_24625.
